Pathway: Butanoate metabolism - Rhizobium rosettiformans
KEGG pathway rros00650
Organism: Rhizobium rosettiformans (Prokaryotes > Bacteria > Alphaproteobacteria > Rhizobium)
Projected from a reference pathway through KEGG orthologs, so not all of it need apply to this organism.
Class: Metabolism > Carbohydrate metabolism

## GABA (gamma-Aminobutyrate) shunt (module M00027, partly present)
(1) L-Glutamate => 4-Aminobutanoate. Reaction R00261. No gene is listed for this step.
(2) 4-Aminobutanoate <=> Succinate semialdehyde. 4-Aminobutanoate + 2-Oxoglutarate <=> Succinate semialdehyde + L-Glutamate (R01648, EC 2.6.1.19). Catalysed by 4-aminobutyrate aminotransferase: D4A92_03390.
(3) Succinate semialdehyde => Succinate. Succinate semialdehyde + NAD+ + H2O <=> Succinate + NADH + H+ (R00713, EC 1.2.1.16). Catalysed by succinate-semialdehyde dehydrogenase / glutarate-semialdehyde dehydrogenase: D4A92_03395. Alternatively: Succinate semialdehyde + NADP+ + H2O <=> Succinate + NADPH + H+ (R00714, EC 1.2.1.16, 1.2.1.79). Catalysed by succinate-semialdehyde dehydrogenase / glutarate-semialdehyde dehydrogenase: D4A92_03395.

## Further reactions
- Acetyl-CoA <=> Acetoacetyl-CoA. 2 Acetyl-CoA <=> CoA + Acetoacetyl-CoA (R00238, EC 2.3.1.9). Catalysed by acetyl-CoA C-acetyltransferase: D4A92_03140, D4A92_05040, D4A92_09180.
- Acetoacetate <=> (R)-3-Hydroxybutanoate. (R)-3-Hydroxybutanoate + NAD+ <=> Acetoacetate + NADH + H+ (R01361, EC 1.1.1.30). Catalysed by 3-hydroxybutyrate dehydrogenase: D4A92_21000.
- Acetoacetate <=> Acetoacetyl-CoA. Succinyl-CoA + Acetoacetate <=> Succinate + Acetoacetyl-CoA (R00410, EC 2.8.3.5). Catalysed by 3-oxoacid CoA-transferase subunit A: D4A92_21950; 3-oxoacid CoA-transferase subunit B: D4A92_21955.
- Acetoacetate => Acetoacetyl-CoA. ATP + Acetoacetate + CoA <=> AMP + Diphosphate + Acetoacetyl-CoA (R01357, EC 6.2.1.16). Catalysed by acetoacetyl-CoA synthetase: D4A92_10540.
- Succinate <=> Fumarate. Quinone + Succinate <=> Hydroquinone + Fumarate (R02164, EC 1.3.5.1). Catalysed by succinate dehydrogenase flavoprotein subunit: D4A92_04795; succinate dehydrogenase iron-sulfur subunit: D4A92_04790; succinate dehydrogenase cytochrome b subunit: sdhC (D4A92_04805); succinate dehydrogenase membrane anchor subunit: sdhD (D4A92_04800).
- Pyruvate => (S)-2-Acetolactate. (S)-2-Acetolactate + CO2 <=> 2 Pyruvate (R00226, EC 2.2.1.6). Catalysed by acetolactate synthase I/II/III large subunit: D4A92_18975, D4A92_19425; acetolactate synthase I/III small subunit: D4A92_18970.
- (R)-Acetoin <=> (R,R)-Butane-2,3-diol. (R,R)-Butane-2,3-diol + NAD+ <=> (R)-Acetoin + NADH + H+ (R02946, EC 1.1.1.4). Catalysed by (R,R)-butanediol dehydrogenase / meso-butanediol dehydrogenase / diacetyl reductase: D4A92_24830.
- Diacetyl => (R)-Acetoin. (R)-Acetoin + NAD+ <=> Diacetyl + NADH + H+ (R02855, EC 1.1.1.303). Catalysed by (R,R)-butanediol dehydrogenase / meso-butanediol dehydrogenase / diacetyl reductase: D4A92_24830.
- Butanoyl-CoA => Crotonoyl-CoA. Butanoyl-CoA + FAD <=> FADH2 + Crotonoyl-CoA (R01175, EC 1.3.8.1). Catalysed by butyryl-CoA dehydrogenase: D4A92_03135.
- Crotonoyl-CoA <=> (S)-3-Hydroxybutanoyl-CoA. (S)-3-Hydroxybutanoyl-CoA <=> Crotonoyl-CoA + H2O (R03026, EC 4.2.1.17). Catalysed by enoyl-CoA hydratase: D4A92_08480; 3-hydroxyacyl-CoA dehydrogenase / enoyl-CoA hydratase / 3-hydroxybutyryl-CoA epimerase: D4A92_09185.
- (S)-3-Hydroxybutanoyl-CoA <=> Acetoacetyl-CoA. (S)-3-Hydroxybutanoyl-CoA + NAD+ <=> Acetoacetyl-CoA + NADH + H+ (R01975, EC 1.1.1.35). Catalysed by 3-hydroxyacyl-CoA dehydrogenase / enoyl-CoA hydratase / 3-hydroxybutyryl-CoA epimerase: D4A92_09185.
- (S)-3-Hydroxybutanoyl-CoA <=> Acetoacetyl-CoA. (S)-3-Hydroxybutanoyl-CoA + NADP+ <=> Acetoacetyl-CoA + NADPH + H+ (R01976, EC 1.1.1.157). Catalysed by 3-hydroxybutyryl-CoA dehydrogenase: D4A92_04270.
- (S)-3-Hydroxybutanoyl-CoA <=> (R)-3-Hydroxybutanoyl-CoA (R03276, EC 5.1.2.3). Catalysed by 3-hydroxyacyl-CoA dehydrogenase / enoyl-CoA hydratase / 3-hydroxybutyryl-CoA epimerase: D4A92_09185.
- (R)-3-Hydroxybutanoyl-CoA <=> Acetoacetyl-CoA. (R)-3-Hydroxybutanoyl-CoA + NADP+ <=> Acetoacetyl-CoA + NADPH + H+ (R01977, EC 1.1.1.36). Catalysed by acetoacetyl-CoA reductase: D4A92_05035.
- (R)-3-Hydroxybutanoyl-CoA <=> Poly-beta-hydroxybutyrate. n (R)-3-Hydroxybutanoyl-CoA <=> Poly-beta-hydroxybutyrate + n CoA (R04254, EC 2.3.1.304). Catalysed by poly[(R)-3-hydroxyalkanoate] polymerase subunit PhaC: phaC (D4A92_16660).
- Poly-beta-hydroxybutyrate <=> (R)-3-((R)-3-Hydroxybutanoyloxy)butanoate. Poly-beta-hydroxybutyrate + H2O <=> Poly[(R)-3-hydroxybutanoate]x + (R)-3-((R)-3-Hydroxybutanoyloxy)butanoate (R05118, EC 3.1.1.75). Catalysed by poly(3-hydroxybutyrate) depolymerase: phaZ (D4A92_06065).
- meso-2,3-Butanediol <=> (S)-Acetoin. meso-2,3-Butanediol + NAD+ <=> (S)-Acetoin + NADH + H+ (R10504, EC 1.1.1.-). Catalysed by (R,R)-butanediol dehydrogenase / meso-butanediol dehydrogenase / diacetyl reductase: D4A92_24830.

## Compounds on the reference map, across all species
Pyruvate; Acetyl-CoA; L-Glutamate; 2-Oxoglutarate; Succinate; Succinyl-CoA; Fumarate; Methanol; Butanoyl-CoA; Acetoacetate; Acetone; Succinate semialdehyde; Butanoic acid; Acetoacetyl-CoA; 4-Aminobutanoate; (S)-3-Hydroxy-3-methylglutaryl-CoA; (R)-Malate; Diacetyl; (R)-Acetoin; Crotonoyl-CoA; 4-Hydroxybutanoic acid; (R)-3-Hydroxybutanoate; (S)-3-Hydroxybutanoyl-CoA; Maleic acid; Butanal; (S)-Acetoin; Propan-2-ol; Vinylacetyl-CoA; Glutaconyl-1-CoA; Butanoylphosphate; 2-Hydroxyglutarate; (R,R)-Butane-2,3-diol; (S,S)-Butane-2,3-diol; 2-Hydroxyglutaryl-CoA; (R)-3-Hydroxybutanoyl-CoA; (R)-3-((R)-3-Hydroxybutanoyloxy)butanoate; (S)-2-Acetolactate; 1-Butanol; Poly-beta-hydroxybutyrate; 3-Butynoate; 3-Butyn-1-al; 3-Butyn-1-ol; 4-Hydroxybutyryl-CoA; Methyl acetate; meso-2,3-Butanediol; Propane; Butane

## Related pathways
- Glycolysis / Gluconeogenesis; Citrate cycle (TCA cycle); Alanine, aspartate and glutamate metabolism; Arginine and proline metabolism; Pyruvate metabolism; Vitamin B6 metabolism
